Methylglyoxal degradation in Paraburkholderia fungorum

Class: Secondary metabolite metabolism. Proteins placed by automatic annotation (unreviewed entries).

Sub-pathway: (R)-lactate from methylglyoxal
Step 1 of 2: lactoylglutathione lyase (EC 4.4.1.5). Genes: SAMN05443245_0723 (A0A1H0ZLC8)
  (R)-S-lactoylglutathione = methylglyoxal + glutathione [RHEA:19069]
Step 2 of 2: hydroxyacylglutathione hydrolase (EC 3.1.2.6). Genes: gloB (SAMN05443245_2518, A0A1H1D8H9)
  an S-(2-hydroxyacyl)glutathione + H2O = a 2-hydroxy carboxylate + glutathione + H(+) [RHEA:21864]
